L-cysteine biosynthesis in Daphnia galeata

Class: Amino-acid biosynthesis. Proteins placed by automatic annotation (unreviewed entries).

Sub-pathway: L-cysteine from L-homocysteine and L-serine
Step 1 of 2: cystathionine beta-synthase (EC 4.2.1.22). Genes: DGAL_LOCUS5078 (A0A8J2WFL7)
  L-homocysteine + L-serine = L,L-cystathionine + H2O [RHEA:10112]

Not placed at a step:
Other members. Genes: DGAL_LOCUS4695 (A0A8J2RK26)
